Cell wall organisation > hemicellulose > xylan > biosynthesis > xylosyltransferase activities > xylosyltransferase (IRX9)
Spirodela polyrhiza, MapMan bin assignment (PLAZA 5.0)

Identifier: 21.2.2.1.3.1
Parent bin: Cell wall organisation > hemicellulose > xylan > biosynthesis > xylosyltransferase activities

Genes assigned to this bin (3):
- Spipo23G0032500
- Spipo29G0019200
- Spipo9G0032100
